Fatty acids biosynthesis in Massilistercora timonensis Marseille-P3756

Genome GCF_900312975.1 (Clostridia); 9 of 15 orthologous groups present.

- AccA, Acetyl-CoA carboxylase alpha subunit (COG0825; EC 6.4.1.2): C9996_RS05800 (WP_106789128.1, 578 aa)
- AccB, Biotin carboxyl carrier protein (COG0511): C9996_RS05815 (WP_106789131.1, 157 aa), C9996_RS07065 (WP_106789351.1, 145 aa)
- AccD, Acetyl-CoA carboxylase beta subunit (COG0777; EC 6.4.1.2): C9996_RS05800 (WP_106789128.1, 578 aa)
- FabD, Malonyl CoA-acyl carrier protein transacylase (COG0331; EC 2.3.1.39): C9996_RS05830 (WP_106789134.1, 306 aa)
- FabH, 3-oxoacyl-[acyl-carrier-protein] synthase III (COG0332; EC 2.3.1.41;EC 2.3.1.180): C9996_RS05845 (WP_106789137.1, 328 aa)
- FabG, 3-oxoacyl-[acyl-carrier-protein] reductase (COG1028; EC 1.1.1.100): C9996_RS04270 (WP_106788890.1, 244 aa), C9996_RS04640 (WP_106788953.1, 255 aa), C9996_RS04690 (WP_197710812.1, 254 aa), C9996_RS05825 (WP_106789133.1, 246 aa), C9996_RS06495 (WP_242973579.1, 247 aa), C9996_RS08805 (WP_106789603.1, 260 aa)
- FabA, 3-hydroxymyristoyl/3-hydroxydecanoyl-[acyl carrier protein] dehydratase (COG0764; EC 4.2.1.59): C9996_RS05810 (WP_106789130.1, 142 aa)
- FabB, 3-oxoacyl-[acyl-carrier-protein] synthase (COG0304; EC 2.3.1.41): C9996_RS05820 (WP_106789132.1, 412 aa)
- AcpP, Acyl carrier protein (COG0236): C9996_RS00190 (WP_106788119.1, 77 aa), C9996_RS05840 (WP_106789136.1, 74 aa)
Not found in this genome: AccC (COG0439), FabI (COG0623), PaaJ (COG0183), FadB (COG1250), CaiD (COG1024), CaiA (COG1960)
